Short day regulated expression of florigens

Organism: Brachypodium distachyon
Source: Plant Reactome R-BDI-8934108; GO: inflorescence development (GO:0010229)

Inferred computationally, by protein orthology, from the curated rice pathway; names of forms and residue numbers follow that pathway's proteins.

Parent pathway: Inflorescence development

Steps, following the curated links (steps without a link are placed after those that make their inputs):

(1) Expression of Hd1 under short day photoperiod
Outputs: LOC100830296
Compartment: nucleoplasm
Followed by: step 2

(2) Expression of Ghd8 under short day photoperiod
Outputs: LOC100834809
Compartment: nucleoplasm
Positive regulators: LOC100830296

(3) Expression of Hd3a under short day photoperiod
Outputs: VRN3
Compartment: nucleoplasm
Positive regulators: LOC100834809 | Hd1:HAL3
Where:
  Hd1:HAL3 = complex of LOC100835817, LOC100830296

(4) Homodimerization of HAF1
Equation: 2 LOC100835376 -> HAF1 homodimer
Compartment: nucleoplasm
Where:
  HAF1 homodimer = complex of 2 LOC100835376

(5) Binding of HAF1 to Hd1
Equation: HAF1 homodimer + LOC100830296 -> Hd1:HAF1
Compartment: nucleoplasm
Catalyst: HAF1 homodimer, ubiquitin protein ligase activity
Where:
  Hd1:HAF1 = complex of HAF1 homodimer, LOC100830296

(6) Ubiquitin mediated degradation of Hd1
Equation: Hd1:HAF1 -> LOC100830296 {ubiquitinylated lysine}
Compartment: nucleoplasm

(7) Expression of RFT1 under short day photoperiod
Outputs: VRN3
Compartment: nucleoplasm

(8) Expression of MADS51 under short day photoperiod
Outputs: Homologues of MADS51
Compartment: nucleoplasm
Positive regulators: Homologues of SDG724
Where:
  Homologues of MADS51 = any of LOC100826117, LOC100823405
  Homologues of SDG724 = any of LOC100844116, LOC100826287

(9) Expression of COL13
Outputs: LOC100844824
Compartment: nucleoplasm
Positive regulators: LOC100829838

(10) Expression of COL4
Outputs: LOC100834218
Compartment: nucleoplasm

(11) Formation of LC2:VIL2 complex
Equation: LOC100831969 + LOC100838409 -> LC2:VIL2
Compartment: nucleoplasm
Where:
  LC2:VIL2 = complex of LOC100831969, LOC100838409

(12) Expression of MADS50 (ABA-independent)
Outputs: LOC100841167
Compartment: nucleoplasm

Genes (15): LOC100823405, LOC100826117, LOC100826287, LOC100829838, LOC100830296, LOC100831969, LOC100834218, LOC100834809, LOC100835376, LOC100835817, LOC100838409, LOC100841167, LOC100844116, LOC100844824, VRN3